A0A8I6ARQ5
Organism: Rattus norvegicus (translated from human by orthology)
Evidence: text mining, prediction, high-throughput screens or automatic expansion of pathway diagrams; not curated as such by hand
Identifier: A0A8I6ARQ5

Text-mined or predicted regulation:
- Transcription factors without a cited paper, each regulates transcription of A0A8I6ARQ5: A0A8I5ZMQ8, Egr1, Hnf4a, Tp53 [PAZAR, DoRothEA confidence D]